Organism: Paracoccus denitrificans PD1222. Proteins placed by automatic annotation (unreviewed entries).

Sub-pathway: GDP-L-fucose from GDP-alpha-D-mannose
Step 2 of 2: GDP-L-fucose synthase (EC 1.1.1.271). Genes: fcl (Pden_1297, A1B1K8)
  GDP-beta-L-fucose + NADP(+) = GDP-4-dehydro-alpha-D-rhamnose + NADPH + H(+) [RHEA:18885]

Pathway: GDP-L-fucose biosynthesis via de novo pathway (nucleotide-sugar biosynthesis) in Paracoccus denitrificans PD1222.
